Protein ubiquitination in Aspergillus parasiticus

Class: Protein modification. Proteins placed by automatic annotation (unreviewed entries).

Member: glutathione dehydrogenase (ascorbate) (EC 1.8.5.1); glutathione transferase (EC 2.5.1.18). Genes: BDV34DRAFT_214514 (A0A5N6DF94)
  L-dehydroascorbate + 2 glutathione = glutathione disulfide + L-ascorbate [RHEA:24424]
  RX + glutathione = an S-substituted glutathione + a halide anion + H(+) [RHEA:16437]
Member: linoleate 8R-lipoxygenase (EC 1.13.11.60). Genes: BDV34DRAFT_213644 (A0A5N6DHV1)
  (9Z,12Z)-octadecadienoate + O2 = (8R,9Z,12Z)-8-hydroperoxyoctadeca-9,12-dienoate [RHEA:25395]
Other members. Genes: BDV34DRAFT_28150 (A0A5N6D425), BDV34DRAFT_26053 (A0A5N6D4W1), BDV34DRAFT_205232 (A0A5N6D5L8), BDV34DRAFT_205056 (A0A5N6D7N2), BDV34DRAFT_200803 (A0A5N6DBJ4), BDV34DRAFT_146514 (A0A5N6DBT7), BDV34DRAFT_196777 (A0A5N6DHU1), BDV34DRAFT_212595 (A0A5N6DM18), BDV34DRAFT_234627 (A0A5N6DMS2), BDV34DRAFT_222408 (A0A5N6DU52), BDV34DRAFT_32127 (A0A5N6DVF9), BDV34DRAFT_140458 (A0A5N6E0B2), BDV34DRAFT_185442 (A0A5N6E176), BDV34DRAFT_186571 (A0A5N6E1G0), BDV34DRAFT_1765 (A0A5N6E533)
